Clusters of the STRING functional association network
Organism: Brenneria goodwinii

Mixed, incl. Integrase, DNA-binding domain, and Glucan biosynthetic process: CPR14256.1, CPR18068.1, CPR18228.1, CPR18230.1, CPR18232.1, CPR18234.1, CPR18280.1, CPR18282.1, CPR18286.1, CPR19024.1, CPR19026.1, CPR19028.1, mdoG, mdoH, CPR20988.1, CPR20991.1
Mixed, incl. Glycosyl transferase family 21, and Immunoglobulin E-set: CPR14256.1, mdoG, mdoH, CPR20988.1, CPR20991.1
Mixed, incl. Lipid kinase activity, and Formate/nitrite transporter: CPR18068.1, CPR18282.1, CPR19024.1, CPR19026.1, CPR19028.1
Mixed, incl. Acetyltransferase (GNAT) domain, and Glutathione S-transferase Omega/GSH: CPR14227.1, CPR14229.1, CPR18072.1, CPR18074.1, CPR18076.1, CPR18426.1, CPR18428.1, CPR18430.1, CPR18432.1, CPR19893.1, CPR19895.1, CPR19897.1
Mixed, incl. Peptidyl-serine acetylation, and ABC-transporter extension domain: CPR14227.1, CPR14229.1, CPR18426.1, CPR18428.1, CPR18430.1, CPR18432.1
Electron transport, and ApbE family: CPR15578.1, CPR15580.1, CPR15582.1, CPR15583.1, CPR16556.1, CPR19445.1, CPR20038.1, CPR20040.1, rnfE, rnfG, rnfD, rnfC, rnfB, rnfA, CPR20053.1, CPR20055.1, rnfA-2, rnfB-2, rnfC-2, rnfD-2, rnfG-2, rnfE-2, CPR21365.1
Electron transport: CPR20040.1, rnfE, rnfG, rnfD, rnfC, rnfB, rnfA, CPR20053.1, rnfA-2, rnfB-2, rnfC-2, rnfD-2, rnfG-2, rnfE-2
Mixed, incl. 4Fe-4S domain, and NQR2, RnfD, RnfE family: rnfE, rnfG, rnfD, rnfC, rnfB
Mixed, incl. NqrDE/RnfAE, and 4Fe-4S domain: rnfA-2, rnfB-2, rnfC-2, rnfD-2, rnfG-2, rnfE-2
Mixed, incl. Solute carrier family 13, and ApbE family: CPR15578.1, CPR15580.1, CPR15582.1, CPR15583.1, CPR16556.1, CPR21365.1
Mixed, incl. Amino acid permease/ SLC12A domain, and Purine nucleobase transport: ProY, CPR13940.1, CPR14075.1, CPR14342.1, CPR14343.1, CPR14344.1, CPR14610.1, CPR15537.1, CPR15539.1, CPR16733.1, CPR16735.1, CPR17084.1, CPR18025.1, CPR18027.1, CPR18111.1, CPR18150.1, CPR18152.1, CPR18157.1, CPR18908.1, CPR18912.1, CPR18914.1, CPR18916.1, CPR20310.1, CPR21029.1, CPR21031.1, CPR21143.1, CPR21338.1, CPR21340.1, gltP, CPR21507.1, CPR21509.1, CPR21534.1, CPR21536.1, CPR21538.1
Mixed, incl. Amino acid permease/ SLC12A domain, and Purine nucleobase transport: ProY, CPR13940.1, CPR14075.1, CPR14342.1, CPR14343.1, CPR14344.1, CPR14610.1, CPR15537.1, CPR15539.1, CPR16733.1, CPR16735.1, CPR17084.1, CPR18111.1, CPR20310.1, CPR21029.1, CPR21031.1, CPR21143.1, gltP, CPR21534.1, CPR21536.1, CPR21538.1
Mixed, incl. Amino acid permease/ SLC12A domain, and Acetohydroxy acid isomeroreductase, NADPH-binding domain: ProY, CPR13940.1, CPR14075.1, CPR14610.1, CPR16733.1, CPR16735.1, CPR17084.1, CPR20310.1, CPR21029.1, CPR21031.1, CPR21143.1, CPR21534.1, CPR21536.1, CPR21538.1
Amino acid permease/ SLC12A domain, and Guanine metabolic process: ProY, CPR13940.1, CPR14075.1, CPR14610.1, CPR21143.1, CPR21534.1, CPR21536.1, CPR21538.1
Purine nucleobase transport, and Cation/H+ exchanger: CPR14342.1, CPR14343.1, CPR14344.1, CPR15537.1, CPR15539.1
Mostly uncharacterized, incl. Cholinesterase activity, and Methyltransferase domain: CPR18025.1, CPR18027.1, CPR18150.1, CPR18152.1, CPR18157.1, CPR18908.1, CPR18912.1, CPR18914.1, CPR18916.1, CPR21338.1, CPR21340.1, CPR21507.1, CPR21509.1
Mixed, incl. Tetracycline resistance protein TetA/multidrug resistance protein MdtG, and Carboxy-lyase activity: CPR18150.1, CPR18908.1, CPR18912.1, CPR18914.1, CPR18916.1
Mixed, incl. Cholinesterase activity, and Methyltransferase domain: CPR18025.1, CPR18027.1, CPR21338.1, CPR21340.1, CPR21507.1, CPR21509.1
Mostly uncharacterized, incl. NUDIX domain, and Peptidase S49: CPR14082.1, CPR14083.1, CPR15923.1, mutM, CPR16169.1, CPR17063.1, CPR17209.1, CPR19030.1, CPR20314.1, CPR20322.1, mntP, CPR20669.1, CPR20671.1, CPR20675.1
Mixed, incl. Ferritin-like diiron domain, and Oxidoreductase activity, acting on superoxide radicals as acceptor: CPR17209.1, CPR19030.1, mntP, CPR20669.1, CPR20671.1, CPR20675.1
Mixed, incl. NUDIX domain, and Peptidase S49: CPR15923.1, mutM, CPR16169.1, CPR17063.1, CPR20314.1, CPR20322.1
Mixed, incl. DNA binding HTH domain, AraC-type, and Helix_turn_helix, Lux Regulon: CPR14067.1, CPR14068.1, CPR14145.1, CPR14260.1, CPR14261.1, CPR14262.1, CPR14279.1, CPR14280.1, CPR14366.1, CPR14730.1, CPR15020.1, CPR15190.1, CPR15817.1, CPR15819.1, CPR15821.1, CPR15929.1, CPR15931.1, CPR16043.1, rhaR, CPR16744.1, CPR16819.1, CPR16875.1, CPR17097.1, CPR17119.1, CPR17232.1, CPR17433.1, CPR17535.1, CPR18042.1, CPR18146.1, CPR18316.1, CPR18318.1, CPR18320.1, CPR18589.1, CPR18749.1, CPR18750.1, CPR18752.1, CPR18786.1, CPR18837.1, CPR18839.1, CPR18840.1, CPR18842.1, CPR18844.1, CPR18849.1, CPR19791.1, CPR19793.1, CPR19884.1, CPR20073.1, CPR21452.1, CPR21572.1, CPR21574.1, CPR21607.1
Mixed, incl. DNA binding HTH domain, AraC-type, and MalT-like TPR region: CPR14067.1, CPR14068.1, CPR14145.1, CPR14260.1, CPR14261.1, CPR14262.1, CPR14279.1, CPR14280.1, CPR14366.1, CPR14730.1, CPR15020.1, CPR15190.1, CPR15817.1, CPR15819.1, CPR15821.1, CPR15929.1, CPR15931.1, CPR16043.1, rhaR, CPR16744.1, CPR16875.1, CPR17097.1, CPR17119.1, CPR17232.1, CPR17535.1, CPR18042.1, CPR18146.1, CPR18316.1, CPR18318.1, CPR18320.1, CPR18589.1, CPR18749.1, CPR18750.1, CPR18752.1, CPR18786.1, CPR18849.1, CPR19791.1, CPR19793.1, CPR19884.1, CPR20073.1, CPR21452.1, CPR21572.1, CPR21574.1, CPR21607.1
Helix_turn_helix, arabinose operon control protein, and HTH domain: CPR14067.1, CPR14068.1, CPR14366.1, CPR14730.1, rhaR, CPR16875.1, CPR17097.1, CPR17535.1, CPR18316.1, CPR18318.1, CPR18320.1, CPR18589.1, CPR18786.1, CPR18849.1, CPR19791.1, CPR19793.1, CPR19884.1, CPR21572.1, CPR21574.1
Transcription regulator HTH, AraC- type, and Cupin domain: CPR14366.1, CPR14730.1, rhaR, CPR16875.1, CPR17097.1, CPR17535.1, CPR18589.1, CPR18786.1, CPR18849.1, CPR19884.1
DNA/RNA polymerase superfamily, and Peptidase S24, LexA-like: CPR14239.1, lexA, CPR16953.1, dinB, sulA, CPR21540.1, CPR21541.1
Cupin domain, and HTH-type transcriptional activator RhaR/RhaS, N-terminal domain: CPR14366.1, rhaR, CPR16875.1, CPR17535.1, CPR18786.1
Mixed, incl. HTH domain, and Dienelactone hydrolase family: CPR14067.1, CPR14068.1, CPR19791.1, CPR19793.1, CPR21572.1, CPR21574.1
Mostly uncharacterized, incl. MalT-like TPR region, and Response to cadmium ion: CPR14260.1, CPR14261.1, CPR14262.1, CPR14279.1, CPR14280.1, CPR15020.1, CPR15190.1, CPR15929.1, CPR15931.1, CPR16043.1, CPR16744.1, CPR17119.1, CPR17232.1, CPR18042.1, CPR18146.1, CPR18749.1, CPR18750.1, CPR18752.1, CPR20073.1, CPR21452.1, CPR21607.1
Mixed, incl. MalT-like TPR region, and Transcription regulator HTH, AraC, N-terminal: CPR14260.1, CPR14261.1, CPR14262.1, CPR17232.1, CPR18042.1, CPR20073.1, CPR21607.1
Mixed, incl. Response to cadmium ion, and Antibiotic biosynthesis monooxygenase: CPR15020.1, CPR15190.1, CPR15929.1, CPR15931.1, CPR16043.1, CPR16744.1, CPR18146.1, CPR18749.1, CPR18750.1, CPR18752.1
Mixed, incl. Gamma-glutamyl cyclotransferase, AIG2-like, and Deoxyribonuclease IV (phage-T4-induced) activity: CPR15190.1, CPR15929.1, CPR15931.1, CPR16744.1, CPR18146.1
Mixed, incl. Methylglyoxal catabolic process to lactate, and L-serine biosynthetic process: CPR18837.1, CPR18839.1, CPR18840.1, CPR18842.1, CPR18844.1
Mixed, incl. Tetracyclin repressor-like, C-terminal domain superfamily, and Helix_turn_helix, Arsenical Resistance Operon Repressor: CPR14100.1, CPR14263.1, CPR15587.1, CPR15589.1, CPR16700.1, CPR16702.1, CPR16704.1, CPR17964.1, CPR18629.1, CPR18633.1, CPR18634.1, CPR18814.1, CPR18816.1, CPR18818.1, CPR18962.1, CPR19586.1, CPR19616.1
Mixed, incl. Tetracyclin repressor-like, C-terminal domain superfamily, and O-methyltransferase domain: CPR14100.1, CPR14263.1, CPR15587.1, CPR15589.1, CPR17964.1, CPR18814.1, CPR18816.1, CPR18818.1, CPR18962.1, CPR19586.1, CPR19616.1
Bacterial nucleoid, and MerR transcriptional regulator: CPR15587.1, CPR15589.1, CPR17964.1, CPR18962.1, CPR19616.1
DNA replication: HolA, dnaX, DnaE, rnhB, CPR14416.1, DnaG, CPR14693.1, priA, CPR15614.1, CPR17150.1, CPR17169.1, rnhA, dnaQ, CPR19366.1, topA, CPR20673.1
Mixed, incl. LysE type translocator, and Aminotransferase, class I/classII: crcB, CPR13913.1, CPR14278.1, CPR14997.1, RhtB, CPR16176.1, CPR17726.1, CPR17727.1, CPR18490.1, CPR18491.1, CPR19177.1, CPR19178.1, PbpG, CPR19192.1, CPR19194.1, CPR19215.1, CPR19217.1, CPR19300.1, CPR19302.1, CPR19554.1, CPR19556.1, CPR19960.1, CPR21661.1
LysE type translocator, and Aminotransferase, class I/classII: CPR14278.1, CPR14997.1, RhtB, CPR16176.1, CPR17726.1, CPR17727.1, CPR19177.1, CPR19178.1, PbpG, CPR19192.1, CPR19194.1, CPR19300.1, CPR19302.1, CPR19554.1, CPR19556.1, CPR19960.1, CPR21661.1
LysE type translocator, and Aminotransferase, class I/classII: CPR14278.1, CPR14997.1, CPR17726.1, CPR17727.1, CPR19192.1, CPR19194.1, CPR19300.1, CPR19302.1, CPR19960.1, CPR21661.1
